# Araha.57242s0001 targets

Organism: Arabidopsis halleri
Source: PlantRegMap
Method: promoter scan with the factor's binding motif, no further support

Genes with the motif in their promoter (316):
Araha.0027s0002, Araha.0122s0004, Araha.0173s0008, Araha.0188s0001, Araha.0214s0001, Araha.0321s0008, Araha.0330s0006, Araha.0351s0009, Araha.0354s0004, Araha.0395s0009, Araha.0408s0006, Araha.0550s0007, Araha.0620s0011, Araha.0709s0007, Araha.0732s0003, Araha.0746s0004, Araha.0846s0004, Araha.0850s0001, Araha.0859s0003, Araha.0887s0004, Araha.0887s0005, Araha.0947s0001, Araha.10072s0003, Araha.10294s0020, Araha.1036s0002,
Araha.10552s0002, Araha.10616s0004, Araha.10683s0004, Araha.10709s0002, Araha.10723s0008, Araha.10736s0006, Araha.10772s0009, Araha.10789s0007, Araha.10817s0006, Araha.1084s0025, Araha.10896s0006, Araha.10914s0010, Araha.10914s0011, Araha.10959s0003, Araha.11024s0002, Araha.11211s0003, Araha.11265s0001, Araha.11267s0003, Araha.1135s0008, Araha.1159s0012, Araha.11630s0004, Araha.11630s0014, Araha.11630s0015, Araha.11735s0008, Araha.11754s0002,
Araha.11756s0009, Araha.11756s0014, Araha.11756s0016, Araha.11756s0072, Araha.11756s0122, Araha.11756s0145, Araha.11756s0154, Araha.11756s0235, Araha.11756s0261, Araha.11756s0309, Araha.11756s0348, Araha.1196s0001, Araha.12072s0001, Araha.12073s0001, Araha.12073s0006, Araha.12073s0007, Araha.12073s0008, Araha.12255s0001, Araha.12291s0003, Araha.12291s0004, Araha.12291s0011, Araha.1252s0016, Araha.12619s0001, Araha.12632s0019, Araha.12632s0020,
Araha.12691s0004, Araha.1272s0011, Araha.12798s0007, Araha.12913s0003, Araha.1298s0018, Araha.13024s0001, Araha.13104s0001, Araha.13216s0001, Araha.1333s0001, Araha.13360s0007, Araha.13406s0003, Araha.1353s0003, Araha.1353s0004, Araha.13651s0001, Araha.1373s0002, Araha.13924s0015, Araha.14007s0004, Araha.14007s0009, Araha.14319s0010, Araha.1435s0005, Araha.1435s0007, Araha.14378s0007, Araha.1448s0003, Araha.14499s0003, Araha.14499s0007,
Araha.14540s0009, Araha.1483s0006, Araha.1486s0002, Araha.1501s0001, Araha.15136s0001, Araha.15345s0004, Araha.15388s0005, Araha.15627s0022, Araha.15705s0010, Araha.15719s0004, Araha.1578s0006, Araha.1614s0003, Araha.1615s0019, Araha.16357s0001, Araha.1657s0002, Araha.16688s0002, Araha.16804s0009, Araha.16804s0012, Araha.17163s0001, Araha.17510s0002, Araha.17796s0004, Araha.18013s0003, Araha.1806s0004, Araha.18284s0002, Araha.18545s0006,
Araha.1854s0009, Araha.1861s0002, Araha.1876s0006, Araha.1876s0007, Araha.18948s0003, Araha.19066s0005, Araha.1906s0002, Araha.19287s0001, Araha.19350s0012, Araha.19350s0013, Araha.19583s0004, Araha.20330s0003, Araha.2044s0002, Araha.20633s0002, Araha.20682s0001, Araha.21110s0003, Araha.21185s0005, Araha.2133s0014, Araha.21615s0003, Araha.21617s0004, Araha.2163s0001, Araha.22002s0001, Araha.22085s0006, Araha.22304s0002, Araha.2258s0002,
Araha.22723s0002, Araha.22795s0002, Araha.23046s0002, Araha.23055s0001, Araha.23208s0006, Araha.23368s0031, Araha.23567s0004, Araha.23747s0003, Araha.24158s0005, Araha.24227s0004, Araha.24378s0005, Araha.24483s0001, Araha.2449s0001, Araha.2449s0004, Araha.2459s0007, Araha.2499s0006, Araha.2504s0012, Araha.25214s0001, Araha.25255s0004, Araha.25486s0002, Araha.2549s0009, Araha.25676s0004, Araha.25874s0003, Araha.25896s0006, Araha.26186s0001,
Araha.26347s0001, Araha.2660s0006, Araha.26713s0006, Araha.2687s0007, Araha.2699s0003, Araha.27544s0001, Araha.27544s0002, Araha.2773s0005, Araha.2773s0009, Araha.28159s0001, Araha.2866s0009, Araha.28698s0003, Araha.28833s0004, Araha.28926s0002, Araha.28977s0001, Araha.2901s0001, Araha.29475s0004, Araha.29537s0001, Araha.29831s0004, Araha.30213s0007, Araha.3034s0044, Araha.3063s0001, Araha.30820s0001, Araha.3105s0018, Araha.3105s0047,
Araha.3105s0048, Araha.31136s0005, Araha.31379s0007, Araha.31673s0001, Araha.32030s0002, Araha.3205s0001, Araha.32227s0002, Araha.3224s0015, Araha.32379s0004, Araha.32519s0004, Araha.32630s0001, Araha.33007s0001, Araha.33190s0001, Araha.3323s0004, Araha.33702s0006, Araha.33702s0007, Araha.34065s0003, Araha.3449s0004, Araha.34593s0003, Araha.34729s0003, Araha.35014s0001, Araha.35400s0003, Araha.35532s0001, Araha.35568s0001, Araha.35580s0012,
Araha.36753s0001, Araha.3685s0001, Araha.36947s0002, Araha.3798s0004, Araha.39182s0003, Araha.39510s0001, Araha.3974s0012, Araha.4092s0018, Araha.40945s0001, Araha.41014s0001, Araha.4145s0001, Araha.4197s0016, Araha.42842s0001, Araha.4414s0004, Araha.44180s0001, Araha.4425s0023, Araha.4425s0028, Araha.4507s0005, Araha.4507s0013, Araha.4531s0014, Araha.4536s0002, Araha.4543s0001, Araha.4629s0029, Araha.4744s0009, Araha.4815s0005,
Araha.4986s0002, Araha.49879s0015, Araha.4996s0017, Araha.5052s0017, Araha.5052s0033, Araha.5204s0006, Araha.52381s0001, Araha.5273s0001, Araha.5354s0009, Araha.5387s0004, Araha.54322s0001, Araha.5438s0013, Araha.5540s0003, Araha.5575s0002, Araha.5588s0005, Araha.5658s0005, Araha.56668s0003, Araha.56970s0001, Araha.5832s0003, Araha.5854s0004, Araha.6004s0003, Araha.60482s0001, Araha.6052s0002, Araha.6052s0003, Araha.6120s0006,
Araha.6225s0001, Araha.6366s0006, Araha.63837s0001, Araha.64326s0001, Araha.64381s0001, Araha.6538s0008, Araha.6556s0002, Araha.6556s0003, Araha.6790s0005, Araha.68467s0002, Araha.6873s0003, Araha.6900s0001, Araha.6915s0001, Araha.6938s0003, Araha.70331s0001, Araha.7168s0001, Araha.7305s0001, Araha.7363s0004, Araha.7365s0001, Araha.7438s0004, Araha.7505s0003, Araha.7513s0011, Araha.7640s0005, Araha.7640s0006, Araha.7900s0012,
Araha.7955s0003, Araha.8095s0003, Araha.8604s0001, Araha.8678s0007, Araha.8689s0014, Araha.8755s0005, Araha.8888s0001, Araha.8888s0004, Araha.9087s0011, Araha.9126s0006, Araha.9274s0009, Araha.9536s0003, Araha.9570s0015, Araha.9581s0002, Araha.9679s0003, Araha.9736s0002
